One subsystem of EMBL GEMs Weissella bombi R 53094, a genome-scale metabolic model of Weissella bombi R 53094: 6 reactions and 3 genes.
The model file names no subsystems; reactions are grouped by the subsystem or pathway that their identifiers have in BiGG, VMH, KEGG or MetaCyc, so a group may be only a fragment of its pathway.

1. R R  butanediol dehydrogenase, EC 1.1.1.4
   NAD+ + R R 2 3 Butanediol <=> H+ + NADH + R Acetoin  (cytosol)
   Genes: WP_092463235.1

2. Acetoin dehydrogenase, EC 1.1.1.303
   NAD+ + R Acetoin => H+ + NADH + Diacetyl  (cytosol)
   Genes: WP_092461485.1

3. Acetoin dehydrogenase
   NADP+ + R Acetoin => H+ + NADPH + Diacetyl  (cytosol)
   Genes: WP_092461485.1

4. Butyrate kinase, EC 2.7.2.7
   ATP + Butyrate (n-C4:0) => ADP + Butanoyl phosphate  (cytosol)

5. Phosphate butyryltransferase, EC 2.3.1.19
   Butanoyl-CoA + Phosphate <=> CoA + Butanoyl phosphate  (cytosol)
   Genes: WP_092462708.1

6. HCO3 equilibration reaction, EC 4.2.1.1
   CO2 + H2O <=> H+ + Bicarbonate  (cytosol)
   Genes: none (spontaneous)

Genes: WP_092461485.1, WP_092463235.1, WP_092462708.1

Subsystem: Butanoate metabolism